Organism: Quercus lobata
Source: ValleyoakCyc enzyme list, placed on PMN pathways by enzyme name (computationally predicted pathway/genome database)

Reactions in order:
1. pyruvate + NADH + H+ <=> (S)-lactate + NAD+ (EC 1.1.1.27)
   enzyme: lactate dehydrogenase, encoded by QL07P026057, QL07P026067, QL07P026110, QL07P026138
   enzyme: L-lactate dehydrogenase, encoded by QL12P012756, QL12P012789, QL12P012793

Genes (7): QL07P026057, QL07P026067, QL07P026110, QL07P026138, QL12P012756, QL12P012789, QL12P012793

The pathway described above is: pyruvate fermentation to (S)-lactate

Identifier: PWY-5481
Synonyms: pyruvic acid fermentation to L-lactic acid
Pathway class: Pyruvate Fermentation to Lactate
Evidence in the reference record: computational

Summary (from the reference record of this pathway):
Pyruvate, the final product of glycolysis, is often converted to lactate in the absence of oxygen. The reaction helps the organism alleviate excess of reducing power in the form of NADH. The enzyme catalyzing this reaction, lactate dehydrogenase, is found in most organisms, including both prokaryotes and eukaryotes. Although there is evidence for protein with similarity to lactate dehydrogenase in Arabidopsis, the biochemical activity and biological importance of this enzyme has not been characterized in this species. But, there is evidence that lactose dehydrogenase transcripts are up-regulated in other plant species, such as tomato, under anoxic conditions. An accompanying rise in lactate dehydrogenase activity occurs under these conditions [PMID 9426593]. pyruvate, the final product of glycolysis, is often converted to lactate in the absence of oxygen. The reaction helps the organism alleviate excess of reducing power in the form of NADH. The enzyme catalyzing this reaction, lactate dehydrogenase, is found in most organisms, including both prokaryotes and eukaryotes.
